Organism: Heliorestis acidaminivorans. Proteins placed by automatic annotation (unreviewed entries).

Sub-pathway: sulfite from sulfate
Step 1 of 3: sulfate adenylyltransferase (EC 2.7.7.4). Genes: sat (F9B85_08655, A0A6I0EZD4)
  sulfate + ATP + H(+) = adenosine 5'-phosphosulfate + diphosphate [RHEA:18133]
Step 2 of 3: adenylyl-sulfate kinase (EC 2.7.1.25). Genes: cysC (F9B85_08665, A0A6I0EZ92)
  adenosine 5'-phosphosulfate + ATP = 3'-phosphoadenylyl sulfate + ADP + H(+) [RHEA:24152]

Pathway: hydrogen sulfide biosynthesis (sulfur metabolism) in Heliorestis acidaminivorans.
